2490854.3 (emmamglass/ProbioticsAndWomensHealth): Nicotinate and nicotinamide metabolism
Organism: Prevotella koreensis
14 reactions and 21 genes.
The model file names no subsystems; reactions are grouped by the subsystem or pathway that their identifiers have in BiGG, VMH, KEGG or MetaCyc, so a group may be only a fragment of its pathway.
Gene identifiers with a prefix, such as pru:PRU_1311, appear to be sequence matches in KEGG and can belong to other species.

1. NAD diphosphatase, EC 3.6.1.22, 3.6.1.9
   H2O + NAD -> AMP + 2 H+ + Nicotinamide ribonucleotide  (cytosol)
   Genes: pru:PRU_1311 or pet:PEIBARAKI_6324 or csha:EG350_01425

2. Nicotinamide ribonucleotide phosphohydrolase, EC 3.1.3.5
   Nicotinamide ribonucleotide + H2O <-> Phosphate + N-Ribosylnicotinamide  (cytosol)
   Genes: fpla:A4U99_16375 or dun:FDZ78_08885 or peo:AS203_09005 or vma:VAB18032_03575 or pru:PRU_0018 or pbv:AR543_08185

3. N-Ribosylnicotinamide:orthophosphate ribosyltransferase, EC 2.4.2.1
   Phosphate + N-Ribosylnicotinamide <-> Nicotinamide + H+ + Ribose 1-phosphate  (cytosol)
   Genes: pru:PRU_0310

4. Nicotinate D-ribonucleoside:orthophosphate ribosyltransferase, EC 2.4.2.1
   Nicotinate D-ribonucleoside + Phosphate <-> Niacin + H+ + Ribose 1-phosphate  (cytosol)
   Genes: pru:PRU_0310

5. Atp:Nicotinamide-Nucleotide Adenylyltransferase, Nucleus, EC 2.7.7.1, 2.7.7.18
   ATP + Nicotinamide ribonucleotide <-> NAD + PPi  (cytosol)
   Genes: gdj:Gdia_1083 or pfus:ADJ77_05160

6. Nicotinamide-D-ribonucleotide amidohydrolase, EC 3.5.1.42
   H2O + Nicotinamide ribonucleotide <-> NH3 + Nicotinate ribonucleotide  (cytosol)
   Genes: poc:NCTC13071_01742

7. Nicotinate D-ribonucleotide phosphohydrolase, EC 3.1.3.5
   Nicotinate ribonucleotide + H2O -> Nicotinate D-ribonucleoside + Phosphate  (cytosol)
   Genes: fpla:A4U99_16375 or dun:FDZ78_08885 or peo:AS203_09005 or vma:VAB18032_03575 or pru:PRU_0018 or pbv:AR543_08185

8. Atp:Nicotinamide-Nucleotide Adenylyltransferase, Nucleus, EC 2.7.7.1, 2.7.7.18
   ATP + Nicotinate ribonucleotide -> PPi + Deamido-NAD  (cytosol)
   Genes: gdj:Gdia_1083 or pfus:ADJ77_05160

9. Nad(+) Synthase (Glutamine-Hydrolysing), EC 6.3.5.1
   Deamido-NAD + H2O + ATP + L-Glutamine -> NAD + PPi + AMP + L-Glutamate + 2 H+  (cytosol)
   Genes: peo:AS203_07900

10. Deamino-NAD+ nucleotidohydrolase, EC 3.6.1.22, 3.6.1.9
   H2O + Deamido-NAD <-> AMP + 2 H+ + Nicotinate ribonucleotide  (cytosol)
   Genes: pru:PRU_1311 or pet:PEIBARAKI_6324 or csha:EG350_01425

11. Nad(P)(+) Transhydrogenase (B-Specific), EC 1.6.1.1, 1.6.1.2, 1.6.1.3
   NAD + NADPH <-> NADH + NADP  (cytosol)
   Genes: pcre:NCTC12858_01221 or pcre:NCTC12858_01220 or pcre:NCTC12858_01219

12. Rxnbwi-19.X, EC 2.7.1.23
   ATP + NAD <-> NADP + ADP + H+  (cytosol)
   Genes: peo:AS203_10420

13. L-Aspartate Oxidase, EC 1.4.3.16
   O2 + L-Aspartate -> H2O2 + Iminoaspartate  (cytosol)
   Genes: pru:PRU_1996

14. Quinolinate Synthase, EC 2.5.1.72
   Glycerone-phosphate + Iminoaspartate -> Quinolinate + 2 H2O + Phosphate + H+  (cytosol)
   Genes: saga:M5M_19155 or pru:PRU_2530

Genes: fpla:A4U99_16375, dun:FDZ78_08885, peo:AS203_09005, vma:VAB18032_03575, pru:PRU_0018, pbv:AR543_08185, saga:M5M_19155, pru:PRU_2530, peo:AS203_07900, gdj:Gdia_1083, pfus:ADJ77_05160, pru:PRU_0310, poc:NCTC13071_01742, pru:PRU_1311, pet:PEIBARAKI_6324, csha:EG350_01425, pcre:NCTC12858_01221, pcre:NCTC12858_01220, pcre:NCTC12858_01219, peo:AS203_10420, pru:PRU_1996